# Arginine biosynthesis - Methylococcus sp. EFPC2
KEGG pathway meef00220
Organism: Methylococcus sp. EFPC2 (Prokaryotes > Bacteria > other Gammaproteobacteria > Methylococcus)
The steps and any description are KEGG's general ones. This genome's genes are matched to them by orthology.
Only part of this genome's gene assignments is listed here.
Class: Metabolism > Amino acid metabolism

[Ornithine biosynthesis, glutamate => ornithine (module M00028, complete in this genome)]
Step 1: L-Glutamate => N-Acetyl-L-glutamate. Acetyl-CoA + L-Glutamate <=> CoA + N-Acetyl-L-glutamate (R00259, EC 2.3.1.1). Catalysed by glutamate N-acetyltransferase / amino-acid N-acetyltransferase: argJ (JWZ97_11770); amino-acid N-acetyltransferase: argA (JWZ97_03865).
Step 2: N-Acetyl-L-glutamate => N-Acetyl-L-glutamate 5-phosphate. ATP + N-Acetyl-L-glutamate <=> ADP + N-Acetyl-L-glutamate 5-phosphate (R02649, EC 2.7.2.8). Catalysed by acetylglutamate kinase: argB (JWZ97_15320).
Step 3: N-Acetyl-L-glutamate 5-phosphate => N-Acetyl-L-glutamate 5-semialdehyde. Reaction R03443.
Step 4: N-Acetyl-L-glutamate 5-semialdehyde => N-Acetylornithine. Reaction R02283.
Step 5: N-Acetylornithine => L-Ornithine. N-Acetylornithine + H2O <=> Acetate + L-Ornithine (R00669, EC 3.5.1.16). Catalysed by acetylornithine deacetylase: argE (JWZ97_17885). Alternatively: N-Acetylornithine + L-Glutamate <=> L-Ornithine + N-Acetyl-L-glutamate (R02282, EC 2.3.1.35). Catalysed by glutamate N-acetyltransferase / amino-acid N-acetyltransferase: argJ.

[Ornithine-ammonia cycle (module M00978, partly present)]
Step 1: Ammonia => L-Glutamine. ATP + L-Glutamate + Ammonia <=> ADP + Orthophosphate + L-Glutamine (R00253, EC 6.3.1.2). Catalysed by glutamine synthetase: glnA (JWZ97_11760).
Step 2: L-Glutamine => Carbamoyl phosphate. 2 ATP + L-Glutamine + HCO3- + H2O <=> 2 ADP + Orthophosphate + L-Glutamate + Carbamoyl phosphate (R00575, EC 6.3.5.5). Catalysed by carbamoyl-phosphate synthase large subunit: carB (JWZ97_09190); carbamoyl-phosphate synthase small subunit: carA (JWZ97_09195).
Step 3: Carbamoyl phosphate => L-Citrulline. Carbamoyl phosphate + L-Ornithine <=> Orthophosphate + L-Citrulline (R01398, EC 2.1.3.3). Catalysed by ornithine carbamoyltransferase: argF (JWZ97_18790).
Step 4: L-Citrulline => N-(L-Arginino)succinate. Reaction R01954.
Step 5: N-(L-Arginino)succinate => L-Arginine. N-(L-Arginino)succinate <=> Fumarate + L-Arginine (R01086, EC 4.3.2.1). Catalysed by argininosuccinate lyase: argH (JWZ97_15420).
Step 6: L-Arginine => CO2 + Ammonia. Reaction R13308.

[Further reactions]
  N-Acetyl-L-citrulline => L-Citrulline. N-Acetyl-L-citrulline + H2O <=> Acetate + L-Citrulline (R09107, EC 3.5.1.16). Catalysed by acetylornithine deacetylase: argE.
  L-Glutamine => Ammonia. L-Glutamine + H2O <=> L-Glutamate + Ammonia (R00256, EC 6.3.5.5). Catalysed by carbamoyl-phosphate synthase large subunit: carB; carbamoyl-phosphate synthase small subunit: carA.
  Urea => Ammonia + HCO3-. Urea + 2 H2O <=> HCO3- + 2 Ammonia (R13420, EC 3.5.1.5). Catalysed by urease subunit alpha: ureC (JWZ97_00815).
  2-Oxoglutarate => L-Glutamate. L-Aspartate + 2-Oxoglutarate <=> Oxaloacetate + L-Glutamate (R00355, EC 2.6.1.1). Catalysed by aspartate aminotransferase: JWZ97_04215.

[Modules complete in this genome]
  Ornithine biosynthesis, glutamate => ornithine (M00028)
